2754725.3 (emmamglass/ProbioticsAndWomensHealth): Nicotinate and nicotinamide metabolism
Organism: Corynebacterium incognitum
14 reactions and 18 genes.
The model file names no subsystems; reactions are grouped by the subsystem or pathway that their identifiers have in BiGG, VMH, KEGG or MetaCyc, so a group may be only a fragment of its pathway.
Identifiers like mul:MUL_3692 are KEGG genes, often of other species, which seem to stand in for this genome's matching genes.

reaction | equation | compartment | EC | gene rule | PMID
rxn38181_c: NAD diphosphatase | H2O + NAD => Nicotinamide ribonucleotide + AMP + 2 H+ | cytosol | 3.6.1.22, 3.6.1.9 | mpa:MAP_3299c | -
rxn35311_c: Atp:Nicotinamide-Nucleotide Adenylyltransferase, Nucleus | ATP + Nicotinamide ribonucleotide <=> NAD + PPi | cytosol | 2.7.7.1, 2.7.7.18 | mul:MUL_3692 or cdo:CDOO_10380 | -
rxn30860_c: Nicotinamide ribonucleotide phosphohydrolase | H2O + Nicotinamide ribonucleotide <=> N-Ribosylnicotinamide + Phosphate | cytosol | 3.1.3.5 | bana:BARAN1_0251 or kpl:KPaMU14_01875 or cstr:CBE89_06525 or cej:GC089_00705 or car:cauri_1410 or ibu:IB211_02953c | -
rxn01669_c: Nicotinamide-D-ribonucleotide amidohydrolase | H2O + Nicotinamide ribonucleotide <=> NH3 + Nicotinate ribonucleotide | cytosol | 3.5.1.42 | cgs:C624_09495 | -
rxn02154_c: Deamino-NAD+ nucleotidohydrolase | Deamido-NAD + H2O <=> Nicotinate ribonucleotide + AMP + 2 H+ | cytosol | 3.6.1.22, 3.6.1.9 | mpa:MAP_3299c | -
rxn35310_c: Atp:Nicotinamide-Nucleotide Adenylyltransferase, Nucleus | ATP + Nicotinate ribonucleotide => PPi + Deamido-NAD | cytosol | 2.7.7.1, 2.7.7.18 | mul:MUL_3692 or cdo:CDOO_10380 | -
rxn32216_c: Nad(+) Synthetase | ATP + NH3 + Deamido-NAD => NAD + PPi + AMP + 2 H+ | cytosol | 6.3.1.5, 6.3.5.1 | cstr:CBE89_03315 | -
rxn02400_c: Nicotinate D-ribonucleotide phosphohydrolase | H2O + Nicotinate ribonucleotide => Nicotinate D-ribonucleoside + Phosphate | cytosol | 3.1.3.5 | bana:BARAN1_0251 or kpl:KPaMU14_01875 or cstr:CBE89_06525 or cej:GC089_00705 or car:cauri_1410 or ibu:IB211_02953c | -
rxn31946_c: Nicotinate Phosphoribosyltransferase | PPi + Nicotinate ribonucleotide <=> PRPP + Niacin | cytosol | 2.4.2.11 | aaxa:NCTC10138_01451 or car:cauri_2104 | -
rxn38280_c: Nicotinamidase | Nicotinamide + H2O <=> NH3 + Niacin | cytosol | 3.5.1.19, 3.5.1.4 | cvt:B843_10410 | -
rxn38696_c: Rxnbwi-19.X | ATP + NAD <=> NADP + ADP + H+ | cytosol | 2.7.1.23 | actn:L083_6440 or cmd:B841_06470 | -
rxn05117_c: L-aspartate:NADP+ oxidoreductase (deaminating) | NADP + L-Aspartate <=> NADPH + H+ + Iminoaspartate | cytosol | 1.4.1.21 | ldn:H9L06_04415 | -
rxn20661_c: Quinolinate Synthase | Glycerone-phosphate + Iminoaspartate => Quinolinate + 2 H2O + Phosphate + H+ | cytosol | 2.5.1.72 | saga:M5M_19155 | -
rxn05119_c: L-aspartate:NAD+ oxidoreductase (deaminating) | NAD + L-Aspartate <=> NADH + H+ + Iminoaspartate | cytosol | 1.4.1.21 | ldn:H9L06_04415 | -

Genes: mpa:MAP_3299c, cstr:CBE89_03315, saga:M5M_19155, mul:MUL_3692, cdo:CDOO_10380, actn:L083_6440, cmd:B841_06470, bana:BARAN1_0251, kpl:KPaMU14_01875, cstr:CBE89_06525, cej:GC089_00705, car:cauri_1410, ibu:IB211_02953c, cgs:C624_09495, cvt:B843_10410, aaxa:NCTC10138_01451, car:cauri_2104, ldn:H9L06_04415